Secondary metabolism > phenolics > flavonoid biosynthesis > flavones > type-I flavone synthase
Spirodela polyrhiza, MapMan bin assignment (PLAZA 5.0)

Identifier: 9.2.2.4.1
Parent bin: Secondary metabolism > phenolics > flavonoid biosynthesis > flavones

Genes assigned to this bin (2):
- Spipo11G0037100
- Spipo1G0077200
